AGORA2 Bacteroides uniformis ERR1022363: Transport, extracellular
Organism: Bacteroides uniformis ERR1022363
3 reactions.

1. cholesterol diffusion extracellular to periplasm
   cholesterol [extracellular space] ⇌ cholesterol [periplasm]

2. Orotate diffusion extracellular to periplasm
   Orotate [extracellular space] ⇌ Orotate [periplasm]

3. Pyridoxal 5-phosphate diffusion extracellular to periplasm
   Pyridoxal 5-phosphate [extracellular space] ⇌ Pyridoxal 5-phosphate [periplasm]